One subsystem of Path2Models BMID000000142134, a genome-scale metabolic model of Paracoccidioides brasiliensis (strain ATCC MYA-826 / Pb01): 1 reaction and 1 gene.
The model assigns no subsystems; reactions are grouped by the KEGG pathway of their KEGG reaction, so a group may be only a fragment of its pathway. Arrows are two-way because the pipeline did not curate directions.

reaction | equation | compartment | EC | gene rule | PMID
delta2-isopentenyl-diphosphate:tRNA isopentenyltransferase | Dimethylallyl diphosphate + polynucleotide <=> diphosphate(3-) + tRNA containing 6-isopentenyladenosine | intracellular | 2.5.1.75, 2.5.1.8 | PAAG_03639 | -

Subsystem: Zeatin biosynthesis